# Protein biosynthesis > aminoacyl-tRNA synthetase activities > threonine-tRNA ligase

Organism: Ananas comosus
Source: MapMan bin assignment (PLAZA 5.0)

Genes assigned to this bin (3):
- LOC109706105 (threonine--tRNA ligase, chloroplastic/mitochondrial 2)
- Aco006443
- Aco025684

Identifier: 17.2.19
Parent bin: Protein biosynthesis > aminoacyl-tRNA synthetase activities
